Glycolysis / Gluconeogenesis in unclassified Christensenellaceae-Catabacteriaceae (metagenomic species pangenome msp_1072)
Subsystem of Gut microbiome atlas model msp_1072, a genome-scale metabolic model of unclassified Christensenellaceae-Catabacteriaceae (metagenomic species pangenome msp_1072). It holds 16 reactions.
The model file names no subsystems; reactions are grouped by the subsystem or pathway that their identifiers have in BiGG, VMH, KEGG or MetaCyc, so a group may be only a fragment of its pathway.

reaction | equation | compartment | EC | gene rule | PMID
ATP:oxaloacetate carboxy-lyase (transphosphorylating) | ATP + Oxaloacetate + H+ → ADP + CO2 + Phosphoenolpyruvate | cytosol | 4.1.1.49 | - | -
ATP:pyruvate O2-phosphotransferase | ADP + Phosphoenolpyruvate → ATP + Pyruvate | cytosol | 2.7.1.40 | - | -
pyruvate:thiamin diphosphate acetaldehydetransferase | Pyruvate + TPP + H+ → CO2 + 2-Hydroxyethyl-ThPP | cytosol | 1.2.4.1, 2.2.1.6, 4.1.1.1 | - | -
(S)-Lactate:NAD+ oxidoreductase | NADH + Pyruvate + H+ → NAD + L-Lactate | cytosol | 1.1.1.27 | - | -
pyruvate:ferredoxin 2-oxidoreductase (CoA-acetylating) | CoA + Pyruvate + 2 Oxidizedferredoxin → CO2 + Acetyl-CoA + 2 H+ + 2 Reducedferredoxin | cytosol | 1.2.7.1 | - | -
acetyl-CoA:enzyme N6-(dihydrolipoyl)lysine S-acetyltransferase | Acetyl-CoA + Dihydrolipoamide ⇌ CoA + S-Acetyldihydrolipoamide | cytosol | 2.3.1.12 | - | -
2-Phospho-D-glycerate hydro-lyase | 2-Phospho-D-glycerate ⇌ H2O + Phosphoenolpyruvate | cytosol | 4.2.1.11 | - | -
Ethanol:NADP+ oxidoreductase | NADP + Ethanol ⇌ NADPH + H+ + Acetaldehyde | cytosol | 1.1.1.2, 1.1.1.71 | - | -
Acetaldehyde:NAD+ oxidoreductase | H2O + NAD + Acetaldehyde → NADH + Acetate + 2 H+ | cytosol | 1.2.1.3, 1.2.1.5 | - | -
Ethanol:NAD+ oxidoreductase | NAD + Ethanol ⇌ NADH + H+ + Acetaldehyde | cytosol | 1.1.1.1, 1.1.1.71 | - | -
alpha-D-Glucose 1-phosphate 1,6-phosphomutase | Glucose-1-phosphate ⇌ D-glucose-6-phosphate | cytosol | 5.4.2.2, 5.4.2.5 | - | -
D-Glyceraldehyde-3-phosphate:NAD+ oxidoreductase(phosphorylating) | NAD + Phosphate + Glyceraldehyde3-phosphate ⇌ NADH + 1,3-Bisphospho-D-glycerate | cytosol | 1.2.1.12, 1.2.1.13, 1.2.1.59 | - | -
ATP:3-phospho-D-glycerate 1-phosphotransferase | ADP + 1,3-Bisphospho-D-glycerate → ATP + H+ + 3-Phosphoglycerate | cytosol | 2.7.2.3 | - | -
2-Phospho-D-glycerate 2,3-phosphomutase | 2-Phospho-D-glycerate ⇌ 3-Phosphoglycerate | cytosol | 5.4.2.1, 5.4.2.4 | - | -
alpha-D-Glucose 1-epimerase | D-Glucose ⇌ beta-D-Glucose | cytosol | 5.1.3.3 | - | -
ATP:D-glucose 6-phosphotransferase | ATP + beta-D-Glucose → ADP + beta-D-Glucose 6-phosphate | cytosol | 2.7.1.1, 2.7.1.2 | - | -